Organism: Olea europaea var. sylvestris
Source: Oeuropaea_sylvestrisCyc enzyme list, placed on PMN pathways by enzyme name (computationally predicted pathway/genome database)

Steps:
1. D-ribulose 5-phosphate <=> D-xylulose 5-phosphate (EC 5.1.3.1)
   enzyme: ribulose-phosphate 3-epimerase, encoded by Oeu052448.1, Oeu013646.2
2. D-ribulose 5-phosphate <=> D-ribose 5-phosphate (EC 5.3.1.6)
   enzyme: ribose-5-phosphate isomerase, encoded by Oeu064565.1, Oeu027463.2, Oeu063345.2, Oeu044665.1, Oeu044335.1, Oeu002659.5
3. D-ribose 5-phosphate + D-xylulose 5-phosphate <=> D-sedoheptulose 7-phosphate + D-glyceraldehyde 3-phosphate (EC 2.2.1.1)
   enzyme: transketolase, encoded by Oeu055502.1, Oeu005799.2, Oeu031334.1
   follows step 1
4. D-sedoheptulose 7-phosphate + D-glyceraldehyde 3-phosphate <=> β-D-fructofuranose 6-phosphate + D-erythrose 4-phosphate (EC 2.2.1.2)
   enzyme: transaldolase, encoded by Oeu038010.1, Oeu010257.1
5. D-erythrose 4-phosphate + D-xylulose 5-phosphate <=> β-D-fructofuranose 6-phosphate + D-glyceraldehyde 3-phosphate (EC 2.2.1.1)
   enzyme: transketolase, encoded by Oeu055502.1, Oeu005799.2, Oeu031334.1

Genes (13): Oeu052448.1, Oeu013646.2, Oeu064565.1, Oeu027463.2, Oeu063345.2, Oeu044665.1, Oeu044335.1, Oeu002659.5, Oeu055502.1, Oeu005799.2, Oeu031334.1, Oeu038010.1, Oeu010257.1

The pathway described above is: pentose phosphate pathway (non-oxidative branch)

Identifier: NONOXIPENT-PWY
Pathway class: Pentose Phosphate Pathways
Part of: pentose phosphate pathway
Linked pathways: D-ribulose 5-phosphate -> pentose phosphate pathway (oxidative branch) I
Evidence in the reference record: experimental

Summary (from the reference record of this pathway):
General Information: The pentose phosphate pathway is an alternative way of oxidizing glucose. This oxidation is coupled with NADPH synthesis. The pathway has two primary reaction sequences: the pentose phosphate pathway (oxidative branch) I and the pentose phosphate pathway (non-oxidative branch). In the former, β-D-glucose 6-phosphate is oxidized to D-ribulose 5-phosphate; this step is the source of reducing equivalents for biosynthesis reactions in the shape of NADPH. The subsequent non-oxidative portion (the branch represented here) represents a series of transaldolase and transketolase reactions, in which D-ribulose 5-phosphate is converted into β-D-fructofuranose 6-phosphate and D-glyceraldehyde 3-phosphate. As a result this pathway is a source of reducing power and is also important for the conversion of hexoses to pentoses. This pathway is usually understood to be cytosolic. However, it was shown in spinach that the complete set of pentose phosphate pathway enzymes could be found in the chloroplasts of leaf cells, whereas only enzymes covering the first two steps of the pathway could be found in the cytosol [PMID 12228497]. Additional information on the pathway and its enzymatic regulation can be found in.
